Organism: Simkaniaceae bacterium, genome GCA_018399055.1 (Chlamydiota); 8 of 8 orthologous groups of one pathway present.

- Zwf, Glucose-6-phosphate dehydrogenase (COG0364; EC 1.1.1.49): KFB95_04820 (QVL56522.1, 514 aa)
  D-glucose 6-phosphate + NADP(+) = 6-phospho-D-glucono-1,5-lactone + NADPH + H(+)
- Pgl, 6-phosphogluconolactonase (COG0363; EC 3.1.1.31): KFB95_04810 (QVL56520.1, 255 aa)
  6-phospho-D-glucono-1,5-lactone + H2O = 6-phospho-D-gluconate + H(+)
- Gnd, 6-phosphogluconate dehydrogenase (COG0362; EC 1.1.1.44): KFB95_02895 (QVL56166.1, 484 aa)
  6-phospho-D-gluconate + NADP(+) = D-ribulose 5-phosphate + CO2 + NADPH
- Rpe, Ribulose-5-phosphate 3-epimerase (COG0036; EC 5.1.3.1): KFB95_08075 (QVL55259.1, 230 aa)
  D-ribulose 5-phosphate = D-xylulose 5-phosphate
- RpiA, Ribose 5-phosphate isomerase A (COG0120; EC 5.3.1.6): KFB95_04135 (QVL56391.1, 224 aa)
  aldehydo-D-ribose 5-phosphate = D-ribulose 5-phosphate
- RpiB, Ribose 5-phosphate isomerase B (COG0698; EC 5.3.1.6): KFB95_07625 (QVL55173.1, 151 aa)
  aldehydo-D-ribose 5-phosphate = D-ribulose 5-phosphate
- TktA, Transketolase (COG0021; EC 2.2.1.1): KFB95_02580 (QVL56109.1, 663 aa)
  D-sedoheptulose 7-phosphate + D-glyceraldehyde 3-phosphate = aldehydo-D-ribose 5-phosphate + D-xylulose 5-phosphate
- TalB, Transaldolase (COG0176; EC 2.2.1.2): KFB95_03580 (QVL56291.1, 216 aa), KFB95_07205 (QVL55099.1, 316 aa)
  D-sedoheptulose 7-phosphate + D-glyceraldehyde 3-phosphate = D-erythrose 4-phosphate + beta-D-fructose 6-phosphate

Pathway or system: Pentose phosphate pathway.
